A6IS79
Organism: Rattus norvegicus (translated from human by orthology)
Identifier: A6IS79

Regulation collected from pathway and interaction resources:
1. Trim28 (Transcription intermediary factor 1-beta) regulates transcription of A6IS79 [PAZAR; PMID 17542650]